Pathway: Bacterial invasion of epithelial cells - Osmerus eperlanus (European smelt)
KEGG pathway oep05100
Organism: Osmerus eperlanus (European smelt) (Eukaryotes > Animals > Fishes > other Teleostei)
The steps and any description are KEGG's general ones. This genome's genes are matched to them by orthology.
Class: Human Diseases > Infectious disease: bacterial

Interactions and regulation (reference wiring, genes placed by orthology)
  134021462 [CDH1] activates ctnnb1/134040731 [CTNNB1].
  ctnnb1/134040731 [CTNNB1] is linked to ctnna1/134033241 [CTNNA] and arhgap10 (relation type not given).
  arhgap10 activates actb1/actb2.
  cbl/134039445 [CBL] ubiquitinates met.
  met phosphorylates gab1/134015924 [GAB1].
  gab1/134015924 [GAB1] activates pik3r2 group (pik3r2, pik3r3b, pik3r1, pik3cd, pik3cb, 134015323 [PIK3R1_2_3], 134036631 [PIK3R1_2_3], 134036223 [PIK3CA_B_D]) and crk/crkl/134039876 [CRK].
  pik3r2 group activates cdc42l/cdc42/134040620 [CDC42].
  cdc42l/cdc42/134040620 [CDC42] activates wasla/si:dkey-197j19.6/134037503 [WASL].
  wasla/si:dkey-197j19.6/134037503 [WASL] activates actr2a group (actr2a, actr3, actr3b, arpc5b, arpc5a, arpc4l, arpc4, arpc3, arpc1b, arpc1a, arpc2, zgc:101810, 134022153 [ACTR2], 134007613 [ACTR3], zgc:86896).
  actr2a group activates actb1/actb2.
  crk/crkl/134039876 [CRK] activates dock1.
  dock1 activates rac1b/134031926 [RAC1].
  rac1b/134031926 [RAC1] activates wasf1/wasf2.
  wasf1/wasf2 activates actr2a group.
  src/134027260 [SRC] activates hcls1/134027697 [CTTN] and ptk2aa/134023003 [PTK2].
  hcls1/134027697 [CTTN] activates dnm3a group (dnm3a, dnm1a, dnm3b, dnm2a, 134016191 [DNM2]).
  ptk2aa/134023003 [PTK2] activates bcar1.
  bcar1 phosphorylates pxnb/134006663 [PXN].
  pxnb/134006663 [PXN] activates actb1/actb2.
  fn1b/fn1a activates itga5/itgb1a/134035941 [ITGB1].
  itga5/itgb1a/134035941 [ITGB1] activates ilk/134029684 [ILK].
  ilk/134029684 [ILK] phosphorylates pxnb/134006663 [PXN].
  134028987 [RHOG] activates elmo1/elmo2/elmo3.
  elmo1/elmo2/elmo3 activates dock1.
  rhoab group (rhoab, rhoaa, rhoca, 134015928 [RHOA], 134018508 [RHOA], 134018636 [RHOA], 134028471 [RHOA]) activates actb1/actb2.
  vclb activates actb1/actb2.

Genes
  pik3cd (134019409): (RefSeq) LOW QUALITY PROTEIN: phosphatidylinositol 4,5-bisphosphate 3-kinase catalytic subunit delta isoform [K00922; EC 2.7.1.153]
  pik3cb (134028760): (RefSeq) phosphatidylinositol 4,5-bisphosphate 3-kinase catalytic subunit beta isoform isoform X1 [K00922; EC 2.7.1.153]
  134036223: phosphatidylinositol 4,5-bisphosphate 3-kinase catalytic subunit alpha isoform [K00922; EC 2.7.1.153]
  dnm3a (134010960): (RefSeq) LOW QUALITY PROTEIN: dynamin 3a [K01528; EC 3.6.5.5]
  dnm1a (134034121): (RefSeq) dynamin-1a [K01528; EC 3.6.5.5]
  dnm3b (134036108): (RefSeq) dynamin-3 isoform X1 [K01528; EC 3.6.5.5]
  ctnnb1 (134023028): catenin beta 1 [K02105]
  134040731: catenin beta 1 [K02105]
  pik3r2 (134011049): (RefSeq) phosphatidylinositol 3-kinase regulatory subunit beta isoform X1 [K02649]
  pik3r3b (134012656): (RefSeq) phosphoinositide-3-kinase, regulatory subunit 3b (gamma) isoform X1 [K02649]
  134015323: phosphatidylinositol 3-kinase regulatory subunit alpha-like [K02649]
  134036631: phosphatidylinositol 3-kinase regulatory subunit gamma-like [K02649]
  pik3r1 (134038435): (RefSeq) phosphatidylinositol 3-kinase regulatory subunit alpha isoform X1 [K02649]
  rac1b (134013395): (RefSeq) ras-related C3 botulinum toxin substrate 1b [K04392]
  134031926: ras-related C3 botulinum toxin substrate 1-like [K04392]
  cdc42l (134023637): (RefSeq) cell division cycle 42, like [K04393]
  cdc42 (134025698): (RefSeq) cell division control protein 42 homolog isoform X1 [K04393]
  134040620: cell division control protein 42 homolog [K04393]
  crk (134029089): C-crk adapter molecule crk [K04438]
  crkl (134038580): C-crk adapter molecule crk [K04438]
  134039876: C-crk adapter molecule crk [K04438]
  134015928: rho-related GTP-binding protein RhoA-C-like isoform X1 [K04513]
  rhoab (134018435): (RefSeq) rho-related GTP-binding protein RhoA-B [K04513]
  134018508: rho-related GTP-binding protein RhoA-C-like [K04513]
  134018636: rho-related GTP-binding protein RhoA-D-like [K04513]
  rhoaa (134019103): (RefSeq) rho-related GTP-binding protein RhoA-A [K04513]
  134028471: transforming protein RhoA-like [K04513]
  rhoca (134028489): (RefSeq) ras homolog family member Ca [K04513]
  clta (134034383): (RefSeq) clathrin light chain A isoform X1 [K04644]
  cltb (134032171): (RefSeq) clathrin light chain B isoform X1 [K04645]
  cltcl1 (134011727): (RefSeq) clathrin heavy chain 1 isoform X1 [K04646]
  134029700: clathrin heavy chain 1-like isoform X1 [K04646]
  cltca (134039383): (RefSeq) clathrin, heavy chain a (Hc) isoform X1 [K04646]
  cbl (134029147): (RefSeq) E3 ubiquitin-protein ligase CBL [K04707; EC 2.3.2.27]
  134039445: LOW QUALITY PROTEIN: E3 ubiquitin-protein ligase CBL-like [K04707; EC 2.3.2.27]
  met (134020942): (RefSeq) hepatocyte growth factor receptor isoform X1 [K05099; EC 2.7.10.1]
  134021462: B-cadherin-like isoform X1 [K05689]
  ctnna1 (134033037): catenin alpha [K05691]
  134033241: catenin alpha [K05691]
  actb1 (134009075): actin beta/gamma 1 [K05692]
  actb2 (134039567): actin beta/gamma 1 [K05692]
  vclb (134030794): vinculin [K05700]
  src (134018683): (RefSeq) proto-oncogene tyrosine-protein kinase Src isoform X1 [K05704; EC 2.7.10.2]
  134027260: proto-oncogene tyrosine-protein kinase Src-like isoform X1 [K05704; EC 2.7.10.2]
  fn1b (134007292): (RefSeq) fibronectin 1b isoform X1 [K05717]
  fn1a (134017285): (RefSeq) fibronectin 1a [K05717]
  itgb1a (134035092): (RefSeq) integrin beta-1a isoform X1 [K05719]
  134035941: integrin beta-1-like [K05719]
  134023003: focal adhesion kinase 1-like isoform X1 [K05725; EC 2.7.10.2]
  ptk2aa (134040543): (RefSeq) protein tyrosine kinase 2aa isoform X1 [K05725; EC 2.7.10.2]
  bcar1 (134020983): breast cancer anti-estrogen resistance 1 [K05726]
  wasf2 (134040862): WAS protein family, member 2 [K05748]
  wasf1 (134024511): WAS protein family, member 1 [K05753]
  arpc5b (134012740): (RefSeq) actin-related protein 2/3 complex subunit 5b [K05754]
  arpc5a (134036871): (RefSeq) actin-related protein 2/3 complex subunit 5a [K05754]
  arpc4l (134021312): (RefSeq) actin related protein 2/3 complex, subunit 4, like [K05755]
  arpc4 (134023217): (RefSeq) actin-related protein 2/3 complex subunit 4 [K05755]
  arpc3 (134038495): (RefSeq) actin-related protein 2/3 complex subunit 3 [K05756]
  arpc1b (134009074): (RefSeq) LOW QUALITY PROTEIN: actin-related protein 2/3 complex subunit 1B [K05757]
  arpc1a (134009076): (RefSeq) actin-related protein 2/3 complex subunit 1A [K05757]
  zgc:86896 (134036409): (RefSeq) actin-related protein 2/3 complex subunit 1A-A [K05757]
  arpc2 (134007441): (RefSeq) actin-related protein 2/3 complex subunit 2 [K05758]
  134006663: paxillin [K05760]
  pxnb (134015390): paxillin [K05760]
  134027697: src substrate cortactin-like [K06106]
  hcls1 (134037355): (RefSeq) src substrate protein p85-like [K06106]
  134029684: integrin-linked protein kinase [K06272; EC 2.7.11.1]
  ilk (134039768): (RefSeq) integrin-linked protein kinase [K06272; EC 2.7.11.1]
  cav1 (134020940): (RefSeq) caveolin-1 [K06278]
  shc1 (134016625): SHC-transforming protein 1 [K06279]
  itga5 (134018730): (RefSeq) integrin alpha-5 [K06484]
  134028987: rho-related GTP-binding protein RhoG-like [K07863]
  134015924: GRB2-associated-binding protein 1 [K09593]
  gab1 (134033656): GRB2-associated-binding protein 1 [K09593]
  elmo1 (134006984): engulfment and cell motility protein 1 [K12366]
  cav4b (134019451): (RefSeq) caveolin-2 [K12958]
  cav2 (134020941): (RefSeq) caveolin-2 [K12958]
  cav4a (134025912): (RefSeq) caveolin-2 [K12958]
  134029007: caveolin-2-like [K12958]
  134025928: caveolin-3-like [K12959]
  cav3 (134028999): (RefSeq) caveolin-3 [K12959]
  dock1 (134031201): (RefSeq) dedicator of cytokinesis protein 1 isoform X1 [K13708]
  mad2l2 (134019137): mitotic spindle assembly checkpoint protein MAD2B [K13728]
  arhgap10 (134033425): (RefSeq) rho GTPase-activating protein 10 [K13736]
  cd2ap (134025143): (RefSeq) CD2-associated protein [K13738]
  septin3 (134008757): septin 3/9/12 [K16938]
  septin9b (134008821): septin 3/9/12 [K16938]
  134012159: septin 3/9/12 [K16938]
  134032232: septin 6/8/11 [K16939]
  septin6 (134032955): septin 6/8/11 [K16939]
  septin8a (134040036): septin 6/8/11 [K16939]
  zgc:63587 (134011847): (RefSeq) septin-2 [K16942]
  septin2 (134036110): (RefSeq) septin-2 isoform X1 [K16942]
  actr2a (134008718): (RefSeq) actin-related protein 2-A [K17260]
  zgc:101810 (134009762): (RefSeq) actin-related protein 2 [K17260]
  134022153: actin-related protein 2-B [K17260]
  shc2 (134013016): SHC-transforming protein 2 [K17447]
  shc3 (134038850): SHC-transforming protein 3 [K17448]
  134028002: SHC-transforming protein 4 [K17449]
  134007613: actin-related protein 3-like [K18584]
  actr3 (134017084): (RefSeq) actin-related protein 3 [K18584]
  actr3b (134034877): (RefSeq) actin-related protein 3B [K18584]
  elmo2 (134025052): engulfment and cell motility protein 2 [K18985]
  elmo3 (134020988): engulfment and cell motility protein 3 [K19241]
  dnm2a (134010627): (RefSeq) LOW QUALITY PROTEIN: dynamin-3 [K23484; EC 3.6.5.5]
  134016191: LOW QUALITY PROTEIN: dynamin-2-like [K23484; EC 3.6.5.5]
  wasla (134021255): (RefSeq) WASP like actin nucleation promoting factor a [K23612]
  si:dkey-197j19.6 (134023203): (RefSeq) actin nucleation-promoting factor WASL [K23612]
  134037503: actin nucleation-promoting factor WASL-like isoform X1 [K23612]
